A KEGG organism pathway
Organism: Triplophysa rosa (Eukaryotes > Animals > Fishes > Cypriniformes)
Derived from the reference map by orthology, which does not show that the pathway is active here.

Genes:
pole (130550504): DNA polymerase epsilon subunit 1 [K02324; EC 2.7.7.7]
pole2 (130560761): DNA polymerase epsilon subunit 2 [K02325; EC 2.7.7.7]
pole3 (130568107): DNA polymerase epsilon subunit 3 [K02326; EC 2.7.7.7]
pold1 (130561672): DNA polymerase delta subunit 1 [K02327; EC 2.7.7.7]
pold2 (130568279): DNA polymerase delta subunit 2 [K02328]
polb (130568021): DNA polymerase beta [K02330; EC 2.7.7.7, 4.2.99.-]
polg (130551895): DNA polymerase subunit gamma-1 isoform X1 [K02332; EC 2.7.7.7]
polg2 (130557154): DNA polymerase subunit gamma-2, mitochondrial isoform X1 [K02333]
pold3 (130570186): DNA polymerase delta subunit 3 [K03504]
pold4 (130553578): DNA polymerase delta subunit 4 [K03505]
pole4 (130570877): DNA polymerase epsilon subunit 4 [K03506; EC 2.7.7.7]
poll (130552610): DNA polymerase lambda [K03512; EC 2.7.7.7, 4.2.99.-]
mutyh (130568469): A/G-specific adenine glycosylase [K03575; EC 3.2.2.31]
unga (130568940): uracil-DNA glycosylase [K03648; EC 3.2.2.27]
ungb (130570008): uracil-DNA glycosylase [K03648; EC 3.2.2.27]
mpg (130561408): DNA-3-methyladenine glycosylase [K03652; EC 3.2.2.21]
ogg1 (130567808): N-glycosylase/DNA lyase [K03660; EC 3.2.2.-, 4.2.99.18]
fen1 (130547132): flap endonuclease-1 [K04799; EC 3.1.-.-]
zgc:110269 (130554671): flap endonuclease-1 [K04799; EC 3.1.-.-]
pcna (130546128): proliferating cell nuclear antigen [K04802]
parga (130559035): poly(ADP-ribose) glycohydrolase [K07759; EC 3.2.1.143]
pnkp (130565048): bifunctional polynucleotide phosphatase/kinase [K08073; EC 3.1.3.32, 2.7.1.78]
neil1 (130551927): endonuclease VIII-like 1 [K10567; EC 3.2.2.-, 4.2.99.18]
neil3 (130564225): endonuclease VIII-like 3 [K10569; EC 3.2.2.-, 4.2.99.18]
lig1 (130555021): DNA ligase 1 [K10747; EC 6.5.1.1, 6.5.1.6, 6.5.1.7]
rfc1 (130553440): replication factor C subunit 1 [K10754]
rfc2 (130570557): replication factor C subunit 2/4 [K10755]
rfc4 (130571464): replication factor C subunit 2/4 [K10755]
rfc3 (130546255): replication factor C subunit 3/5 [K10756]
rfc5 (130564485): replication factor C subunit 3/5 [K10756]
apex1 (130547952): AP endonuclease 1 [K10771; EC 3.1.11.2]
si:ch211-141o9.10 (130568856): AP endonuclease 1 [K10771; EC 3.1.11.2]
nthl1 (130552712): endonuclease III [K10773; EC 3.2.2.-, 4.2.99.18]
lig3 (130566988): DNA ligase 3 [K10776; EC 6.5.1.1]
parp4 (130555770): protein mono-ADP-ribosyltransferase 3/4 [K10798; EC 2.4.2.-]
parp3 (130556777): protein mono-ADP-ribosyltransferase 3/4 [K10798; EC 2.4.2.-]
mbd4 (130567662): methyl-CpG-binding domain protein 4 [K10801; EC 3.2.2.-]
hmgb1a (130546554): high mobility group protein B1 [K10802]
hmgb1b (130565239): high mobility group protein B1 [K10802]
xrcc1 (130558184): DNA-repair protein XRCC1 [K10803]
xndc1n (130570515): DNA-repair protein XRCC1 [K10803]
tdp1 (130560279): tyrosyl-DNA phosphodiesterase 1 [K10862; EC 3.1.4.-]
aptx (130552750): aprataxin [K10863; EC 3.6.1.70, 3.6.1.71, 3.6.1.72]
adprs (130560228): poly(ADP-ribose) glycohydrolase ARH3 [K11687; EC 3.2.1.143]
tdg.2 (130551849): thymine-DNA glycosylase [K20813; EC 3.2.2.29]
tdg.1 (130552213): thymine-DNA glycosylase [K20813; EC 3.2.2.29]
parp1 (130566341): poly [ADP-ribose] polymerase 1 [K24070; EC 2.4.2.30]
parp2 (130550756): poly [ADP-ribose] polymerase 2 [K28005; EC 2.4.2.30]

This pathway is Base excision repair - Triplophysa rosa.
KEGG pathway tros03410
Class: Genetic Information Processing > Replication and repair

Base excision repair (BER) is the predominant DNA damage repair pathway for the processing of small base lesions, derived from oxidation and alkylation damages. BER is normally defined as DNA repair initiated by lesion-specific DNA glycosylases and completed by either of the two sub-pathways: short-patch BER where only one nucleotide is replaced and long-patch BER where 2-13 nucleotides are replaced. Each sub-pathway of BER relies on the formation of protein complexes that assemble at the site of the DNA lesion and facilitate repair in a coordinated fashion. This process of complex formation appears to provide an increase in specificity and efficiency to the BER pathway, thereby facilitating the maintenance of genome integrity by preventing the accumulation of highly toxic repair intermediates.
